A KEGG organism pathway
Organism: Burkholderia semiarida (Prokaryotes > Bacteria > Betaproteobacteria > Burkholderia)
The steps and any description are KEGG's general ones. This genome's genes are matched to them by orthology.
Only part of this genome's gene assignments is listed here.

## Reaction sequence 1 (genes listed for only part of it)
(1) Chorismate <=> 4-Hydroxybenzoate. 4-Hydroxybenzoate + Pyruvate <=> Chorismate (R01302, EC 4.1.3.40). Catalysed by chorismate lyase / 3-hydroxybenzoate synthase: R0290_14270.
(2) 4-Hydroxybenzoate + all-trans-Polyprenyl diphosphate => 4-Hydroxy-3-polyprenylbenzoate. all-trans-Polyprenyl diphosphate + 4-Hydroxybenzoate <=> 4-Hydroxy-3-polyprenylbenzoate + Diphosphate (R05000, EC 2.5.1.39). Catalysed by 4-hydroxybenzoate polyprenyltransferase: ubiA (R0290_03500).
(3) 4-Hydroxy-3-polyprenylbenzoate => 2-Polyprenylphenol. Reaction R04985.
(4) 2-Polyprenylphenol => 2-Polyprenyl-6-hydroxyphenol. Reaction R08768.
(5) 2-Polyprenyl-6-hydroxyphenol => 2-Polyprenyl-6-methoxyphenol. 2-Polyprenyl-6-hydroxyphenol + S-Adenosyl-L-methionine <=> 2-Polyprenyl-6-methoxyphenol + S-Adenosyl-L-homocysteine (R08769, EC 2.1.1.222). Catalysed by 2-polyprenyl-6-hydroxyphenyl methylase / 3-demethylubiquinone-9 3-methyltransferase: ubiG (R0290_04990).
(6) 2-Polyprenyl-6-methoxyphenol => 2-Methoxy-6-all-trans-polyprenyl-1,4-benzoquinol. Reaction R12658.
(7) 2-Methoxy-6-all-trans-polyprenyl-1,4-benzoquinol => 5-Methoxy-2-methyl-3-(all-trans-polyprenyl)benzene-1,4-diol. S-Adenosyl-L-methionine + 2-Methoxy-6-all-trans-polyprenyl-1,4-benzoquinol <=> S-Adenosyl-L-homocysteine + 5-Methoxy-2-methyl-3-(all-trans-polyprenyl)benzene-1,4-diol (R09737, EC 2.1.1.201). Catalysed by demethylmenaquinone methyltransferase / 2-methoxy-6-polyprenyl-1,4-benzoquinol methylase: ubiE (R0290_14140).
(8) 5-Methoxy-2-methyl-3-(all-trans-polyprenyl)benzene-1,4-diol => 3-Demethylubiquinol. Reaction R12067.
(9) 3-Demethylubiquinol => Ubiquinol. S-Adenosyl-L-methionine + 3-Demethylubiquinol <=> S-Adenosyl-L-homocysteine + Ubiquinol (R12657, EC 2.1.1.64). Catalysed by 2-polyprenyl-6-hydroxyphenyl methylase / 3-demethylubiquinone-9 3-methyltransferase: ubiG.

## Further reactions
Demethylmenaquinol => Menaquinol. Demethylmenaquinol + S-Adenosyl-L-methionine <=> Menaquinol + S-Adenosyl-L-homocysteine (R09736, EC 2.1.1.163). Catalysed by demethylmenaquinone methyltransferase / 2-methoxy-6-polyprenyl-1,4-benzoquinol methylase: ubiE.
2-Polyprenyl-6-methoxy-1,4-benzoquinone + S-Adenosyl-L-methionine <=> 2-Polyprenyl-3-methyl-6-methoxy-1,4-benzoquinone + S-Adenosyl-L-homocysteine (R08774). Catalysed by demethylmenaquinone methyltransferase / 2-methoxy-6-polyprenyl-1,4-benzoquinol methylase: ubiE.

The pathway described above: Ubiquinone and other terpenoid-quinone biosynthesis - Burkholderia semiarida
KEGG pathway bser00130
Class: Metabolism > Metabolism of cofactors and vitamins

## Modules complete in this genome
Ubiquinone biosynthesis, prokaryotes, chorismate (+ polyprenyl-PP) => ubiquinol (M00117)
